Gut microbiome atlas model msp_1140: Pentose phosphate pathway
Organism: unclassified Gordonibacter (metagenomic species pangenome msp_1140)
10 reactions.
The model file names no subsystems; reactions are grouped by the subsystem or pathway that their identifiers have in BiGG, VMH, KEGG or MetaCyc, so a group may be only a fragment of its pathway.

1. ATP:D-ribose 5-phosphotransferase, EC 2.7.1.15
   ATP + D-Ribose → ADP + ribose-5-phosphate  (cytosol)

2. ATP:D-ribose-5-phosphate pyrophosphotransferase, EC 2.7.6.1
   ATP + ribose-5-phosphate → AMP + PRPP  (cytosol)

3. D-Ribose-5-phosphate ketol-isomerase, EC 5.3.1.6
   ribose-5-phosphate ⇌ D-Ribulose5-phosphate  (cytosol)

4. D-Ribulose-5-phosphate 3-epimerase, EC 5.1.3.1
   D-Ribulose5-phosphate ⇌ D-Xylulose5-phosphate  (cytosol)

5. D-Ribose 1,5-phosphomutase, EC 5.4.2.2, 5.4.2.7
   Ribose 1-phosphate ⇌ ribose-5-phosphate  (cytosol)

6. Sedoheptulose-7-phosphate:D-glyceraldehyde-3-phosphate, EC 2.2.1.1
   Glyceraldehyde3-phosphate + Sedoheptulose7-phosphate → ribose-5-phosphate + D-Xylulose5-phosphate  (cytosol)

7. Sedoheptulose-7-phosphate:D-glyceraldehyde-3-phosphate, EC 2.2.1.2
   Glyceraldehyde3-phosphate + Sedoheptulose7-phosphate ⇌ D-fructose-6-phosphate + D-Erythrose4-phosphate  (cytosol)

8. Deoxyribokinase, EC 2.7.1.15
   ADP + deoxyribose-5-phosphate ⇌ ATP + Thyminose  (cytosol)

9. glyceraldehyde ferredoxin oxidoreductase, EC 1.2.7.5
   H2O + D-Glyceraldehyde + Oxidizedferredoxin ⇌ H+ + Glycerate + Reducedferredoxin  (cytosol)

10. glycerate kinase, EC 2.7.1.31
   ATP + Glycerate → ADP + 2-Phospho-D-glycerate  (cytosol)